Organism: Arabis alpina
Source: PlantRegMap
Method: promoter scan with the factor's binding motif, no further support

Genes with the motif in their promoter (364):
AALP_AA1G003600, AALP_AA1G020400, AALP_AA1G022300, AALP_AA1G022900, AALP_AA1G023000, AALP_AA1G025000, AALP_AA1G028700, AALP_AA1G032100, AALP_AA1G033400, AALP_AA1G033900, AALP_AA1G058600, AALP_AA1G059700, AALP_AA1G068000, AALP_AA1G072100, AALP_AA1G079800, AALP_AA1G090600, AALP_AA1G095300, AALP_AA1G109500, AALP_AA1G162900, AALP_AA1G164700, AALP_AA1G173600, AALP_AA1G187300, AALP_AA1G194300, AALP_AA1G198100, AALP_AA1G200100,
AALP_AA1G212900, AALP_AA1G236500, AALP_AA1G241400, AALP_AA1G249300, AALP_AA1G277900, AALP_AA1G281000, AALP_AA1G281200, AALP_AA1G292600, AALP_AA1G295900, AALP_AA1G319800, AALP_AA1G328900, AALP_AA1G329000, AALP_AA1G349500, AALP_AA2G006400, AALP_AA2G020600, AALP_AA2G021500, AALP_AA2G036200, AALP_AA2G038700, AALP_AA2G038900, AALP_AA2G043500, AALP_AA2G060500, AALP_AA2G077200, AALP_AA2G082500, AALP_AA2G095800, AALP_AA2G115500,
AALP_AA2G116300, AALP_AA2G148600, AALP_AA2G163000, AALP_AA2G163800, AALP_AA2G163900, AALP_AA2G169200, AALP_AA2G174900, AALP_AA2G175000, AALP_AA2G175800, AALP_AA2G176500, AALP_AA2G199600, AALP_AA2G205200, AALP_AA2G206700, AALP_AA2G209700, AALP_AA2G216200, AALP_AA2G218700, AALP_AA2G218800, AALP_AA2G228300, AALP_AA2G229500, AALP_AA2G236200, AALP_AA2G240400, AALP_AA2G251100, AALP_AA3G000100, AALP_AA3G004000, AALP_AA3G018900,
AALP_AA3G024000, AALP_AA3G034800, AALP_AA3G042500, AALP_AA3G055500, AALP_AA3G059400, AALP_AA3G061600, AALP_AA3G061700, AALP_AA3G079500, AALP_AA3G081800, AALP_AA3G092000, AALP_AA3G099200, AALP_AA3G121800, AALP_AA3G156200, AALP_AA3G165000, AALP_AA3G172600, AALP_AA3G183700, AALP_AA3G188600, AALP_AA3G195100, AALP_AA3G201300, AALP_AA3G230500, AALP_AA3G231300, AALP_AA3G243400, AALP_AA3G249900, AALP_AA3G283400, AALP_AA3G289500,
AALP_AA3G290500, AALP_AA3G300300, AALP_AA3G307100, AALP_AA3G308600, AALP_AA3G312500, AALP_AA3G321300, AALP_AA3G326400, AALP_AA3G329600, AALP_AA3G337900, AALP_AA3G348000, AALP_AA3G350500, AALP_AA3G355800, AALP_AA3G366100, AALP_AA3G366200, AALP_AA4G015000, AALP_AA4G015600, AALP_AA4G019400, AALP_AA4G039100, AALP_AA4G039500, AALP_AA4G046800, AALP_AA4G057800, AALP_AA4G058200, AALP_AA4G067200, AALP_AA4G067900, AALP_AA4G075000,
AALP_AA4G076600, AALP_AA4G076700, AALP_AA4G089300, AALP_AA4G094100, AALP_AA4G094400, AALP_AA4G105000, AALP_AA4G105100, AALP_AA4G115100, AALP_AA4G117700, AALP_AA4G119700, AALP_AA4G121500, AALP_AA4G141800, AALP_AA4G141900, AALP_AA4G152500, AALP_AA4G152700, AALP_AA4G163800, AALP_AA4G165200, AALP_AA4G179200, AALP_AA4G180600, AALP_AA4G194800, AALP_AA4G197200, AALP_AA4G199400, AALP_AA4G206400, AALP_AA4G209400, AALP_AA4G228400,
AALP_AA4G229400, AALP_AA4G232400, AALP_AA4G233900, AALP_AA4G244100, AALP_AA4G264600, AALP_AA4G266200, AALP_AA4G266300, AALP_AA5G003100, AALP_AA5G013700, AALP_AA5G015200, AALP_AA5G035800, AALP_AA5G038600, AALP_AA5G038800, AALP_AA5G045400, AALP_AA5G067900, AALP_AA5G078700, AALP_AA5G084700, AALP_AA5G087800, AALP_AA5G099100, AALP_AA5G099200, AALP_AA5G117300, AALP_AA5G117400, AALP_AA5G129000, AALP_AA5G133400, AALP_AA5G136200,
AALP_AA5G139000, AALP_AA5G140900, AALP_AA5G152900, AALP_AA5G176000, AALP_AA5G197900, AALP_AA5G201300, AALP_AA5G206100, AALP_AA5G220800, AALP_AA5G228000, AALP_AA5G242000, AALP_AA5G269100, AALP_AA5G271700, AALP_AA6G003000, AALP_AA6G012700, AALP_AA6G014700, AALP_AA6G028900, AALP_AA6G031100, AALP_AA6G041300, AALP_AA6G043500, AALP_AA6G046900, AALP_AA6G047000, AALP_AA6G047200, AALP_AA6G053400, AALP_AA6G070100, AALP_AA6G082500,
AALP_AA6G082600, AALP_AA6G095400, AALP_AA6G097200, AALP_AA6G101900, AALP_AA6G125500, AALP_AA6G128300, AALP_AA6G129400, AALP_AA6G131200, AALP_AA6G133600, AALP_AA6G143100, AALP_AA6G143700, AALP_AA6G151700, AALP_AA6G166900, AALP_AA6G171500, AALP_AA6G176100, AALP_AA6G179200, AALP_AA6G188400, AALP_AA6G192600, AALP_AA6G194400, AALP_AA6G195300, AALP_AA6G199800, AALP_AA6G200200, AALP_AA6G201100, AALP_AA6G203900, AALP_AA6G207100,
AALP_AA6G220600, AALP_AA6G235100, AALP_AA6G240200, AALP_AA6G254700, AALP_AA6G255900, AALP_AA6G268600, AALP_AA6G273300, AALP_AA6G300300, AALP_AA6G306000, AALP_AA6G318900, AALP_AA7G016400, AALP_AA7G016900, AALP_AA7G019900, AALP_AA7G034600, AALP_AA7G039500, AALP_AA7G044300, AALP_AA7G047700, AALP_AA7G052300, AALP_AA7G077300, AALP_AA7G077400, AALP_AA7G102800, AALP_AA7G104500, AALP_AA7G107400, AALP_AA7G132400, AALP_AA7G133600,
AALP_AA7G146600, AALP_AA7G146900, AALP_AA7G149800, AALP_AA7G156700, AALP_AA7G164900, AALP_AA7G179200, AALP_AA7G188600, AALP_AA7G191900, AALP_AA7G199700, AALP_AA7G207100, AALP_AA7G255400, AALP_AA7G260100, AALP_AA7G263800, AALP_AA7G268900, AALP_AA7G274500, AALP_AA8G015900, AALP_AA8G018900, AALP_AA8G046100, AALP_AA8G069000, AALP_AA8G072900, AALP_AA8G080000, AALP_AA8G080200, AALP_AA8G099500, AALP_AA8G117500, AALP_AA8G125700,
AALP_AA8G157300, AALP_AA8G173300, AALP_AA8G185000, AALP_AA8G187600, AALP_AA8G191700, AALP_AA8G192000, AALP_AA8G199600, AALP_AA8G212700, AALP_AA8G219600, AALP_AA8G219700, AALP_AA8G232800, AALP_AA8G237900, AALP_AA8G249100, AALP_AA8G262100, AALP_AA8G275900, AALP_AA8G283400, AALP_AA8G349200, AALP_AA8G357500, AALP_AA8G359800, AALP_AA8G360700, AALP_AA8G363000, AALP_AA8G365900, AALP_AA8G366000, AALP_AA8G366500, AALP_AA8G374300,
AALP_AA8G374400, AALP_AA8G388000, AALP_AA8G388100, AALP_AA8G391200, AALP_AA8G394000, AALP_AA8G399800, AALP_AA8G418200, AALP_AA8G418300, AALP_AA8G421600, AALP_AA8G422300, AALP_AA8G429100, AALP_AA8G431100, AALP_AA8G433300, AALP_AA8G438100, AALP_AA8G441500, AALP_AA8G467200, AALP_AA8G511200, AALP_AAs40503U000200, AALP_AAs40836U000300, AALP_AAs41607U000100, AALP_AAs42924U000100, AALP_AAs43812U000100, AALP_AAs44946U000200, AALP_AAs45233U000200, AALP_AAs46267U000200,
AALP_AAs46761U000100, AALP_AAs46979U000100, AALP_AAs48252U001500, AALP_AAs48907U000100, AALP_AAs49159U000100, AALP_AAs49362U000500, AALP_AAs51035U000100, AALP_AAs51508U000100, AALP_AAs51720U000500, AALP_AAs53273U000100, AALP_AAs54352U000100, AALP_AAs54397U000200, AALP_AAs55026U000800, AALP_AAs57561U000200, AALP_AAs58848U000100, AALP_AAs60000U000100, AALP_AAs63007U000100, AALP_AAs63728U000100, AALP_AAs63807U000200, AALP_AAs64007U000200, AALP_AAs65364U000100, AALP_AAs65441U000100, AALP_AAs66511U000100, AALP_AAs67142U000200, AALP_AAs67164U000100,
AALP_AAs67532U001600, AALP_AAs67696U000400, AALP_AAs68745U000300, AALP_AAs70065U000200, AALP_AAs70859U000100, AALP_AAs71412U000100, AALP_AAs71657U000100, AALP_AAs72290U000100, AALP_AAs73230U000200, AALP_AAs73268U000300, AALP_AAs73735U000500, AALP_AAs73797U000100, MLO, PSD2

Regulon: AALP_AA2G019000 targets
